Path2Models BMID000000141329: Streptomycin biosynthesis
Organism: Nectria haematococca (strain 77-13-4 / ATCC MYA-4622 / FGSC 9596 / MPVI)
6 reactions and 12 genes.
The model assigns no subsystems; reactions are grouped by the KEGG pathway of their KEGG reaction, so a group may be only a fragment of its pathway. Arrows are two-way because the pipeline did not curate directions.

1. 1D-myo-inositol-3-phosphate lyase (isomerizing), EC 5.5.1.4
   beta-D-glucose 6-phosphate(2-) <-> 1D-myo-inositol 3-phosphate(2-)  (intracellular)
   Genes: NECHADRAFT_69367
   KEGG R07324

2. 1D-myo-Inositol 3-phosphate phosphohydrolase, EC 3.1.3.25
   H2O + 1D-myo-inositol 3-phosphate(2-) <-> myo-inositol + phosphate  (intracellular)
   Genes: NECHADRAFT_33034 or NECHADRAFT_72308
   KEGG R01187

3. myo-Inositol:NAD+ 2-oxidoreductase, EC 1.1.1.18
   H(+) + NADH(2-) + 2,4,6/3,5-pentahydroxycyclohexanone <-> myo-inositol + NAD(+)  (intracellular)
   Genes: NECHADRAFT_34980 or NECHADRAFT_36385 or NECHADRAFT_56198
   KEGG R01183

4. dTDPglucose 4,6-hydro-lyase, EC 4.2.1.46
   H2O + dTDP-4-dehydro-6-deoxy-alpha-D-glucose <-> dTDP-alpha-D-glucose  (intracellular)
   Genes: NECHADRAFT_45636 or NECHADRAFT_46681
   KEGG R06513

5. ATP:D-glucose 6-phosphotransferase, EC 2.7.1.1, 2.7.1.2
   H(+) + beta-D-glucose 6-phosphate(2-) + ADP <-> ATP + D-glucopyranose  (intracellular)
   Genes: hxk1 or glk1 or NECHADRAFT_91891
   KEGG R00299

6. alpha-D-Glucose 1-phosphate 1,6-phosphomutase, EC 5.4.2.2, 5.4.2.5
   beta-D-glucose 6-phosphate(2-) <-> alpha-D-glucose 1-phosphate(2-)  (intracellular)
   Genes: NECHADRAFT_30586
   KEGG R08639